1,6-anhydro-N-acetylmuramate degradation in Blastochloris tepida

Class: Amino-sugar metabolism. Proteins placed by automatic annotation (unreviewed entries).

Member: anhydro-N-acetylmuramic acid kinase (EC 2.7.1.170). Genes: anmK (BLTE_19340, A0A348G116)
  1,6-anhydro-N-acetyl-beta-muramate + ATP + H2O = N-acetyl-D-muramate 6-phosphate + ADP + H(+) [RHEA:24952]
